EMBL GEMs Alicyclobacillus mali NBRC 102425: Glycolysis / Gluconeogenesis
Organism: Alicyclobacillus mali NBRC 102425
19 reactions and 24 genes.
The model file names no subsystems; reactions are grouped by the subsystem or pathway that their identifiers have in BiGG, VMH, KEGG or MetaCyc, so a group may be only a fragment of its pathway.

reaction | equation | compartment | EC | gene rule | PMID
Alcohol dehydrogenase (ethanol, NADP) | Ethanol + NADP+ <=> Acetaldehyde + H+ + NADPH | cytosol | 1.1.1.1, 1.1.1.184, 1.1.1.2 | WP_067846364.1 | -
Enolase | D-Glycerate 2-phosphate <=> H2O + Phosphoenolpyruvate | cytosol | 4.2.1.11 | WP_067849009.1 | -
Pyruvate kinase | ADP + H+ + Phosphoenolpyruvate => ATP + Pyruvate | cytosol | 2.7.1.40 | WP_067847140.1 or WP_067847383.1 | -
Pyruvate dehydrogenase | CoA + NAD+ + Pyruvate => Acetyl-CoA + CO2 + NADH | cytosol | 2.3.1.12 | (WP_067851369.1 and WP_067851371.1 and WP_067851372.1) or (WP_067851367.1 and WP_067851369.1 and WP_067851371.1 and WP_067851372.1) | -
Glycine-cleavage complex | NAD+ + Dihydrolipolprotein => H+ + NADH + Lipoylprotein | cytosol | 1.8.1.4 | WP_067851372.1 | -
Phosphoglycerate mutase | D-Glycerate 2-phosphate <=> 3-Phospho-D-glycerate | cytosol | 5.4.2.12 | WP_067849011.1 or WP_067849339.1 or WP_082744120.1 | -
Phosphoglycerate kinase | 3-Phospho-D-glycerate + ATP <=> 3-Phospho-D-glyceroyl phosphate + ADP | cytosol | 2.7.2.3 | WP_067849017.1 | -
Glyceraldehyde-3-phosphate dehydrogenase | Glyceraldehyde 3-phosphate + NAD+ + Phosphate <=> 3-Phospho-D-glyceroyl phosphate + H+ + NADH | cytosol | 1.2.1.59 | WP_067845484.1 | -
Fructose 6-phosphate aldolase | D-Fructose 6-phosphate <=> Dihydroxyacetone + Glyceraldehyde 3-phosphate | cytosol | 4.1.2 | - | -
Fructose-bisphosphate aldolase | D-Fructose 1,6-bisphosphate <=> Dihydroxyacetone phosphate + Glyceraldehyde 3-phosphate | cytosol | 4.1.2.13 | WP_067845844.1 or WP_067850814.1 | -
Triose-phosphate isomerase | Dihydroxyacetone phosphate <=> Glyceraldehyde 3-phosphate | cytosol | 5.3.1.1 | WP_067849014.1 or WP_067849017.1 | -
Fructose-bisphosphatase | D-Fructose 1,6-bisphosphate + H2O => D-Fructose 6-phosphate + Phosphate | cytosol | 3.1.3.11 | WP_067851295.1 | -
Phosphofructokinase | ATP + D-Fructose 6-phosphate => ADP + D-Fructose 1,6-bisphosphate + H+ | cytosol | 2.7.1.11 | WP_082743856.1 | -
Glucose-6-phosphate isomerase | D-Glucose 6-phosphate <=> D-Fructose 6-phosphate | cytosol | 5.3.1.9 | WP_067849341.1 | -
Glucose-6-phosphate phosphatase | D-Glucose 6-phosphate + H2O => D-Glucose + Phosphate | cytosol | 3.1.3.9 | WP_067850954.1 | -
Hexokinase (D-glucose:ATP) | ATP + D-Glucose => ADP + D-Glucose 6-phosphate + H+ | cytosol | 2.7.1.2 | WP_067846276.1 or WP_067849344.1 | -
Glycogen phosphorylase | Glycogen + Phosphate => D-Glucose 1-phosphate | cytosol | - | - | -
Glucose-1-phosphate adenylyltransferase | ATP + D-Glucose 1-phosphate + H+ => ADPglucose + Diphosphate | cytosol | 2.7.7.27 | WP_067846136.1 | -
Glycogen synthase (ADPGlc) | ADPglucose => ADP + Glycogen + H+ | cytosol | 2.4.1.21 | WP_067850680.1 | -

Genes: WP_067846364.1, WP_067849009.1, WP_067845844.1, WP_067850814.1, WP_067851295.1, WP_067850954.1, WP_067845484.1, WP_067851372.1, WP_067850680.1, WP_067846136.1, WP_067846276.1, WP_067849344.1, WP_067851369.1, WP_067851371.1, WP_067851367.1, WP_082743856.1, WP_067849341.1, WP_067849017.1, WP_067849011.1, WP_067849339.1, WP_082744120.1, WP_067847140.1, WP_067847383.1, WP_067849014.1